MapMan bin: Cell wall organisation > sporopollenin > biosynthesis > transcriptional key regulator (MS188)
Species: Tripterygium wilfordii
Database: MapMan bin assignment (PLAZA 5.0)
Identifier: 21.8.1.2
Parent bin: Cell wall organisation > sporopollenin > biosynthesis

Genes assigned to this bin (2):
- TWI38G2365
- TWI39G1157
